One subsystem of EMBL GEMs Pantoea alhagi LTYR 11Z, a genome-scale metabolic model of Pantoea alhagi LTYR 11Z: 3 reactions and 4 genes.
The model file names no subsystems; reactions are grouped by the subsystem or pathway that their identifiers have in BiGG, VMH, KEGG or MetaCyc, so a group may be only a fragment of its pathway.

reaction | equation | compartment | EC | gene rule | PMID
Dehydrogluconokinase | ATP + 2 H+ + 2-Dehydro-D-gluconate → ADP + 6-Phospho-2-dehydro-D-gluconate | cytosol | 2.7.1.13 | WP_085069109.1 | -
Phosphogluconate 2 dehydrogenase | NADPH + 6-Phospho-2-dehydro-D-gluconate ⇌ 6-Phospho-D-gluconate + 2 H+ + NADP+ | cytosol | 1.1.1.43 | WP_085069996.1 | -
GADktpp | FAD [cytosol] + D-Gluconate [periplasm] ⇌ FADH2 [cytosol] + 2-Dehydro-D-gluconate [periplasm] | several | 1.1.99.3 | WP_085069742.1 and WP_085072274.1 | -

Subsystem: Glycolysis